Pantothenate and CoA biosynthesis - Limihaloglobus sulfuriphilus
KEGG pathway pbas00770
Organism: Limihaloglobus sulfuriphilus (Prokaryotes > Bacteria > Planctomycetota > Limihaloglobus)
Genes are placed on KEGG's reference pathway by orthology. The organism may not use every step.
Only part of this genome's gene assignments is listed here.
Class: Metabolism > Metabolism of cofactors and vitamins

Coenzyme A biosynthesis, pantothenate => CoA (module M00120, complete in this genome):
1) Pantothenate => D-4'-Phosphopantothenate. ATP + Pantothenate <=> ADP + D-4'-Phosphopantothenate (R03018, EC 2.7.1.33). Catalysed by type III pantothenate kinase: coaX (SMSP2_02893).
2) D-4'-Phosphopantothenate => (R)-4'-Phosphopantothenoyl-L-cysteine. CTP + D-4'-Phosphopantothenate + L-Cysteine <=> CMP + Diphosphate + (R)-4'-Phosphopantothenoyl-L-cysteine (R04231, EC 6.3.2.5). Catalysed by phosphopantothenoylcysteine decarboxylase / phosphopantothenate---cysteine ligase: coaBC_1 (SMSP2_00491).
3) (R)-4'-Phosphopantothenoyl-L-cysteine => Pantetheine 4'-phosphate. (R)-4'-Phosphopantothenoyl-L-cysteine <=> Pantetheine 4'-phosphate + CO2 (R03269, EC 4.1.1.36). Catalysed by phosphopantothenoylcysteine decarboxylase: coaBC_2 (SMSP2_00492); phosphopantothenoylcysteine decarboxylase / phosphopantothenate---cysteine ligase: coaBC_1.
4) Pantetheine 4'-phosphate <=> Dephospho-CoA. ATP + Pantetheine 4'-phosphate <=> Diphosphate + Dephospho-CoA (R03035, EC 2.7.7.3). Catalysed by pantetheine-phosphate adenylyltransferase: coaD (SMSP2_00508).
5) Dephospho-CoA => CoA. ATP + Dephospho-CoA <=> ADP + CoA (R00130, EC 2.7.1.24). Catalysed by dephospho-CoA kinase: coaE (SMSP2_00298).

Pantothenate biosynthesis, valine/L-aspartate => pantothenate (module M00119, partly present):
1) L-Valine <=> 3-Methyl-2-oxobutanoic acid. L-Valine + 2-Oxoglutarate <=> 3-Methyl-2-oxobutanoic acid + L-Glutamate (R01214, EC 2.6.1.42). Catalysed by branched-chain amino acid aminotransferase: ilvE_1 (SMSP2_01240), ilvE_2 (SMSP2_01837).
2) 3-Methyl-2-oxobutanoic acid => 2-Dehydropantoate. 5,10-Methylenetetrahydrofolate + 3-Methyl-2-oxobutanoic acid + H2O <=> Tetrahydrofolate + 2-Dehydropantoate (R01226, EC 2.1.2.11). Catalysed by 3-methyl-2-oxobutanoate hydroxymethyltransferase: panB (SMSP2_01931).
3) 2-Dehydropantoate <=> (R)-Pantoate. Reaction R02472.
4) New starting compound: L-Aspartate => beta-Alanine. L-Aspartate <=> beta-Alanine + CO2 (R00489, EC 4.1.1.11). Catalysed by aspartate 1-decarboxylase: panD (SMSP2_01146).
5) (R)-Pantoate + beta-Alanine => Pantothenate. ATP + (R)-Pantoate + beta-Alanine <=> AMP + Diphosphate + Pantothenate (R02473, EC 6.3.2.1). Catalysed by pantoate--beta-alanine ligase: panC (SMSP2_00743).

Further reactions:
CoA + Apo-[acyl-carrier protein] => Acyl-carrier protein + Adenosine 3',5'-bisphosphate. CoA + Apo-[acyl-carrier protein] <=> Adenosine 3',5'-bisphosphate + Acyl-carrier protein (R01625, EC 2.7.8.7). Catalysed by holo-[acyl-carrier protein] synthase: acpS (SMSP2_02791).
Pyruvate => (S)-2-Acetolactate. (S)-2-Acetolactate + CO2 <=> 2 Pyruvate (R00226, EC 2.2.1.6). Catalysed by acetolactate synthase I/II/III large subunit: ilvB (SMSP2_00982); acetolactate synthase I/III small subunit: ilvH (SMSP2_00983).
(S)-2-Acetolactate => (R)-2,3-Dihydroxy-3-methylbutanoate. (R)-2,3-Dihydroxy-3-methylbutanoate + NADP+ <=> (S)-2-Acetolactate + NADPH + H+ (R04439, EC 1.1.1.86). Catalysed by ketol-acid reductoisomerase: ilvC (SMSP2_00984).
(R)-2,3-Dihydroxy-3-methylbutanoate => 3-Methyl-2-oxobutanoic acid. (R)-2,3-Dihydroxy-3-methylbutanoate <=> 3-Methyl-2-oxobutanoic acid + H2O (R04441, EC 4.2.1.9). Catalysed by dihydroxy-acid dehydratase: ilvD (SMSP2_00999).
Pantetheine => Pantetheine 4'-phosphate. ATP + Pantetheine <=> ADP + Pantetheine 4'-phosphate (R02971, EC 2.7.1.33). Catalysed by type III pantothenate kinase: coaX.
N-((R)-Pantothenoyl)-L-cysteine => (R)-4'-Phosphopantothenoyl-L-cysteine. ATP + N-((R)-Pantothenoyl)-L-cysteine <=> ADP + (R)-4'-Phosphopantothenoyl-L-cysteine (R04391, EC 2.7.1.33). Catalysed by type III pantothenate kinase: coaX.

Modules complete in this genome:
Valine/isoleucine biosynthesis, pyruvate => valine / 2-oxobutanoate => isoleucine (M00019)
Coenzyme A biosynthesis, pantothenate => CoA (M00120)
